Leptospira interrogans serovar Bataviae USDA BTL-020

Carbohydrate-active enzymes of this genome, by CAZy family (locus or protein name [GenBank protein]).
Taxonomy ID: 312175
Lineage: cellular organisms; Bacteria; Pseudomonadati; Spirochaetota; Leptospiria; Leptospirales; Leptospiraceae; Leptospira; Leptospira interrogans
Glycoside Hydrolases (GH) in 16 proteins; GlycosylTransferases (GT) in 49 proteins; Carbohydrate Esterases (CE) in 1 proteins; Carbohydrate-Binding Modules (CBM) in 6 proteins

GH3 (1): ACO1KE_11200 [XSB16387.1]
GH5 (1): ACO1KE_19305 [XSB19550.1]
GH13 (1): ACO1KE_06635 [XSB18814.1]
GH18 (3): ACO1KE_17755 [XSB17566.1]; ACO1KE_15765 [XSB17202.1]; ACO1KE_09720 [XSB16118.1]
GH23 (2): ACO1KE_14725 [XSB17015.1]; ACO1KE_19600 [XSB19606.1]
GH25 (1): ACO1KE_12890 [XSB16694.1]
GH31 (1): ACO1KE_12645 [XSB16646.1]
GH36 (1): ACO1KE_12535 [XSB16624.1]
GH42 (1): ACO1KE_00440 [XSB17709.1]
GH43 (1): ACO1KE_13085 (fragment) [XSB16728.1]
GH102 (1): ACO1KE_16495 [XSB17335.1]
GH171 (2): ACO1KE_15700 [XSB17191.1]; ACO1KE_08885 [XSB19211.1]
GT2 (17): ACO1KE_07435 [XSB18955.1]; ACO1KE_07480 [XSB18964.1]; ACO1KE_15380 [XSB17130.1]; ACO1KE_07470 [XSB18962.1]; ACO1KE_15315 [XSB17119.1]; ACO1KE_09170 [XSB19264.1]; ACO1KE_07475 [XSB18963.1]; ACO1KE_02590 [XSB18090.1]; ACO1KE_13125 [XSB16735.1]; ACO1KE_07370 [XSB18945.1]; ACO1KE_07355 [XSB18943.1]; ACO1KE_07320 [XSB18937.1]; ACO1KE_08655 [XSB19174.1]; ACO1KE_08740 [XSB19188.1]; ACO1KE_07130 [XSB18901.1]; ACO1KE_12765 [XSB16669.1]; ACO1KE_07440 [XSB18956.1]
GT2+GT2 (1): ACO1KE_07445 [XSB18957.1]
GT4 (10): ACO1KE_03475 [XSB18246.1]; ACO1KE_03310 [XSB18214.1]; ACO1KE_17635 [XSB17544.1]; ACO1KE_19140 [XSB19519.1]; ACO1KE_10155 [XSB16200.1]; ACO1KE_09560 [XSB16091.1]; ACO1KE_01310 [XSB17863.1]; ACO1KE_01315 [XSB17864.1]; ACO1KE_07360 [XSB18944.1]; ACO1KE_01320 [XSB17865.1]
GT9 (2): ACO1KE_09565 [XSB16092.1]; ACO1KE_11655 [XSB16473.1]
GT19 (1): ACO1KE_05150 (LpxB) [XSB18544.1]
GT26 (1): ACO1KE_08715 [XSB19186.1]
GT28 (1): ACO1KE_08985 [XSB19231.1]
GT30 (1): ACO1KE_06680 [XSB18822.1]
GT51 (6): ACO1KE_05675 [XSB18639.1]; ACO1KE_16615 [XSB17359.1]; ACO1KE_03070 [XSB18171.1]; ACO1KE_04940 [XSB18507.1]; ACO1KE_04820 [XSB18486.1]; ACO1KE_09630 (PbpC) [XSB19387.1]
GT89 (2): ACO1KE_08675 [XSB19178.1]; ACO1KE_18615 [XSB19738.1]
GT119 (2): ACO1KE_08980 [XSB19230.1]; ACO1KE_11910 (RodA) [XSB16517.1]
GT121 (2): ACO1KE_09550 (fragment) [XSB19384.1]; ACO1KE_09165 [XSB19263.1]
GTnc (3): ACO1KE_07305 [XSB18934.1]; ACO1KE_07420 [XSB18952.1]; ACO1KE_19135 [XSB19518.1]
CE11 (1): ACO1KE_10125 (LpxC) [XSB16194.1]
CBM50 (4): ACO1KE_13260 [XSB16758.1]; ACO1KE_17450 [XSB17509.1]; ACO1KE_01650 [XSB19313.1]; ACO1KE_10435 [XSB19395.1]
CBM50+CBM50 (1): ACO1KE_04930 [XSB18505.1]
CBMnc (1): ACO1KE_08345 [XSB19368.1]